Malonyl-CoA biosynthesis in Flavisolibacter tropicus

Class: Lipid metabolism. Proteins placed by automatic annotation (unreviewed entries).

Sub-pathway: malonyl-CoA from acetyl-CoA
Step 1 of 1: biotin carboxylase (EC 6.3.4.14). Genes: SY85_22690 (A0A172U2X5)
  N(6)-biotinyl-L-lysyl-[protein] + hydrogencarbonate + ATP = N(6)-carboxybiotinyl-L-lysyl-[protein] + ADP + phosphate + H(+) [RHEA:13501]
Step 1 of 1: acetyl-CoA carboxytransferase (EC 2.1.3.15). Genes: accA (SY85_22570, A0A172U0G7), accD (SY85_04140, A0A172U1S5)
  N(6)-carboxybiotinyl-L-lysyl-[protein] + acetyl-CoA = N(6)-biotinyl-L-lysyl-[protein] + malonyl-CoA [RHEA:54728]
